Methane metabolism - Borrelia anserina
KEGG pathway bane00680
Organism: Borrelia anserina (Prokaryotes > Bacteria > Spirochaetota > Borrelia)
Derived from the reference map by orthology, which does not show that the pathway is active here.
Class: Metabolism > Energy metabolism

## Formaldehyde assimilation, ribulose monophosphate pathway (module M00345, partly present)
(1) D-Ribulose 5-phosphate + Formaldehyde => D-arabino-Hex-3-ulose 6-phosphate. Reaction R05338. No gene is listed for this step.
(2) D-arabino-Hex-3-ulose 6-phosphate => D-Fructose 6-phosphate. Reaction R05339. No gene is listed for this step.
(3) D-Fructose 6-phosphate => D-Fructose 1,6-bisphosphate. ATP + D-Fructose 6-phosphate <=> ADP + D-Fructose 1,6-bisphosphate (R00756, EC 2.7.1.11). Catalysed by 6-phosphofructokinase 1: N187_03595.
(4) D-Fructose 1,6-bisphosphate <=> D-Glyceraldehyde 3-phosphate. D-Fructose 1,6-bisphosphate <=> Glycerone phosphate + D-Glyceraldehyde 3-phosphate (R01068, EC 4.1.2.13). Catalysed by fructose-bisphosphate aldolase, class II: N187_02155.

## Further reactions
Glycine => L-Serine. 5,10-Methylenetetrahydrofolate + Glycine + H2O <=> Tetrahydrofolate + L-Serine (R00945, EC 2.1.2.1). Catalysed by glycine hydroxymethyltransferase: glyA (N187_02945).
2-Phospho-D-glycerate <=> Phosphoenolpyruvate. 2-Phospho-D-glycerate <=> Phosphoenolpyruvate + H2O (R00658, EC 4.2.1.11). Catalysed by enolase 1/2/3: eno (N187_01615).
Acetate <=> Acetyl phosphate. ATP + Acetate <=> ADP + Acetyl phosphate (R00315, EC 2.7.2.1). Catalysed by acetate kinase: N187_03065.
Acetyl phosphate <=> Acetyl-CoA. Acetyl-CoA + Orthophosphate <=> CoA + Acetyl phosphate (R00230, EC 2.3.1.8). Catalysed by phosphate acetyltransferase: N187_02885.
L-Serine => 5,10-Methylenetetrahydromethanopterin. L-Serine + 5,6,7,8-Tetrahydromethanopterin <=> 5,10-Methylenetetrahydromethanopterin + Glycine + H2O (R09099, EC 2.1.2.1). Catalysed by glycine hydroxymethyltransferase: glyA.
2-Phospho-D-glycerate <=> 3-Phospho-D-glycerate (R01518, EC 5.4.2.11). Catalysed by 2,3-bisphosphoglycerate-dependent phosphoglycerate mutase: gpmA (N187_03245).
